Pathway: One carbon pool by folate - Rhopalosiphum maidis (corn leaf aphid)
KEGG pathway rmd00670
Organism: Rhopalosiphum maidis (corn leaf aphid) (Eukaryotes > Animals > Insects > other Insecta)
The steps and any description are KEGG's general ones. This genome's genes are matched to them by orthology.
Class: Metabolism > Metabolism of cofactors and vitamins

[C1-unit interconversion, eukaryotes (module M00141, complete in this genome)]
1) Tetrahydrofolate <=> 5,10-Methylenetetrahydrofolate. 5,10-Methylenetetrahydrofolate + Glycine + H2O <=> Tetrahydrofolate + L-Serine (R00945, EC 2.1.2.1). Catalysed by glycine hydroxymethyltransferase: Shmt (113560371).
2) 5,10-Methylenetetrahydrofolate <=> 5,10-Methenyltetrahydrofolate. 5,10-Methylenetetrahydrofolate + NADP+ <=> 5,10-Methenyltetrahydrofolate + NADPH (R01220, EC 1.5.1.5). Catalysed by methylenetetrahydrofolate dehydrogenase (NADP+) / methenyltetrahydrofolate cyclohydrolase / formyltetrahydrofolate synthetase: pug (113549729). Alternatively: 5,10-Methylenetetrahydrofolate + NAD+ <=> 5,10-Methenyltetrahydrofolate + NADH (R01218, EC 1.5.1.15). Catalysed by methylenetetrahydrofolate dehydrogenase(NAD+) / 5,10-methenyltetrahydrofolate cyclohydrolase: Nmdmc (113549835).
3) 5,10-Methenyltetrahydrofolate <=> 10-Formyltetrahydrofolate. 5,10-Methenyltetrahydrofolate + H2O <=> 10-Formyltetrahydrofolate + H+ (R01655, EC 3.5.4.9). Catalysed by methylenetetrahydrofolate dehydrogenase (NADP+) / methenyltetrahydrofolate cyclohydrolase / formyltetrahydrofolate synthetase: pug; methylenetetrahydrofolate dehydrogenase(NAD+) / 5,10-methenyltetrahydrofolate cyclohydrolase: Nmdmc.
4) 10-Formyltetrahydrofolate <=> Tetrahydrofolate. Tetrahydrofolate + Formate + ATP <=> ADP + Orthophosphate + 10-Formyltetrahydrofolate (R00943, EC 6.3.4.3). Catalysed by methylenetetrahydrofolate dehydrogenase (NADP+) / methenyltetrahydrofolate cyclohydrolase / formyltetrahydrofolate synthetase: pug.

[Further reactions]
- Tetrahydrofolate <=> 5,10-Methylenetetrahydrofolate. [Protein]-S8-aminomethyldihydrolipoyllysine + Tetrahydrofolate <=> Dihydrolipoylprotein + 5,10-Methylenetetrahydrofolate + Ammonia (R04125, EC 2.1.2.10). Catalysed by glycine cleavage system T protein (aminomethyltransferase): 113554534.
- 5,10-Methylenetetrahydrofolate <=> Dihydrofolate. dUMP + 5,10-Methylenetetrahydrofolate <=> Dihydrofolate + dTMP (R02101, EC 2.1.1.45). Catalysed by thymidylate synthase: 113552995.
- Dihydrofolate <=> Tetrahydrofolate. Tetrahydrofolate + NAD+ <=> Dihydrofolate + NADH + H+ (R00936, EC 1.5.1.3). Catalysed by dihydrofolate reductase: Dhfr (113548930).
- Dihydrofolate <=> Tetrahydrofolate. Tetrahydrofolate + NADP+ <=> Dihydrofolate + NADPH + H+ (R00939, EC 1.5.1.3). Catalysed by dihydrofolate reductase: Dhfr.
- 5,10-Methenyltetrahydrofolate => Folinic acid. Folinic acid <=> 5,10-Methenyltetrahydrofolate + H2O (R02300, EC 2.1.2.10). Catalysed by glycine cleavage system T protein (aminomethyltransferase): 113554534.
- Folinic acid => 5,10-Methenyltetrahydrofolate. ATP + Folinic acid + H+ <=> ADP + Orthophosphate + 5,10-Methenyltetrahydrofolate (R02301, EC 6.3.3.2). Catalysed by 5-formyltetrahydrofolate cyclo-ligase: Mthfs (113553417).
- 5,10-Methenyltetrahydrofolate => Tetrahydrofolate. 5'-Phosphoribosylglycinamide + 5,10-Methenyltetrahydrofolate + H2O <=> 5'-Phosphoribosyl-N-formylglycinamide + Tetrahydrofolate (R04326, EC 2.1.2.2). Catalysed by phosphoribosylamine--glycine ligase / phosphoribosylglycinamide formyltransferase / phosphoribosylformylglycinamidine cyclo-ligase: Gart (113556016).
- 10-Formyltetrahydrofolate => Tetrahydrofolate. 10-Formyltetrahydrofolate + NADP+ + H2O <=> Tetrahydrofolate + CO2 + NADPH + H+ (R00941, EC 1.5.1.6). Catalysed by formyltetrahydrofolate dehydrogenase: 113551508.
- 10-Formyltetrahydrofolate => Tetrahydrofolate. L-Methionyl-tRNA + 10-Formyltetrahydrofolate <=> Tetrahydrofolate + N-Formylmethionyl-tRNA (R03940, EC 2.1.2.9). Catalysed by methionyl-tRNA formyltransferase: 113548617.
- 10-Formyltetrahydrofolate <=> Tetrahydrofolate. 10-Formyltetrahydrofolate + 5'-Phosphoribosylglycinamide <=> Tetrahydrofolate + 5'-Phosphoribosyl-N-formylglycinamide (R04325, EC 2.1.2.2). Catalysed by phosphoribosylamine--glycine ligase / phosphoribosylglycinamide formyltransferase / phosphoribosylformylglycinamidine cyclo-ligase: Gart.
- 10-Formyltetrahydrofolate <=> Tetrahydrofolate. 10-Formyltetrahydrofolate + 1-(5'-Phosphoribosyl)-5-amino-4-imidazolecarboxamide <=> Tetrahydrofolate + 1-(5'-Phosphoribosyl)-5-formamido-4-imidazolecarboxamide (R04560, EC 2.1.2.3). Catalysed by phosphoribosylaminoimidazolecarboxamide formyltransferase / IMP cyclohydrolase: 113548104.
- Folate => Tetrahydrofolate. Tetrahydrofolate + 2 NAD+ <=> Folate + 2 NADH + 2 H+ (R00937, EC 1.5.1.3). Catalysed by dihydrofolate reductase: Dhfr.
- Folate => Tetrahydrofolate. Tetrahydrofolate + 2 NADP+ <=> Folate + 2 NADPH + 2 H+ (R00940, EC 1.5.1.3). Catalysed by dihydrofolate reductase: Dhfr.
- Folate <=> Dihydrofolate. Dihydrofolate + NAD+ <=> Folate + NADH + H+ (R02235, EC 1.5.1.3). Catalysed by dihydrofolate reductase: Dhfr.
- Folate <=> Dihydrofolate. Dihydrofolate + NADP+ <=> Folate + NADPH + H+ (R02236, EC 1.5.1.3). Catalysed by dihydrofolate reductase: Dhfr.

[Modules complete in this genome]
- Methionine degradation (M00035)
- C1-unit interconversion, eukaryotes (M00141)
- Cysteine biosynthesis, homocysteine + serine => cysteine (M00338)
- Betaine biosynthesis, choline => betaine (M00555)
- Glycine cleavage system (M00621)
